UDP-N-acetyl-alpha-D-glucosamine biosynthesis in Enterococcus saccharolyticus subsp. saccharolyticus ATCC 43076

Class: Nucleotide-sugar biosynthesis. Proteins placed by automatic annotation (unreviewed entries).

Sub-pathway: UDP-N-acetyl-alpha-D-glucosamine from N-acetyl-alpha-D-glucosamine 1-phosphate
Step 1 of 1: UDP-N-acetylglucosamine diphosphorylase (EC 2.7.7.23); glucosamine-1-phosphate N-acetyltransferase (EC 2.3.1.157). Genes: glmU (OMQ_02358, S0NNC0)
  N-acetyl-alpha-D-glucosamine 1-phosphate + UTP + H(+) = UDP-N-acetyl-alpha-D-glucosamine + diphosphate [RHEA:13509]
  alpha-D-glucosamine 1-phosphate + acetyl-CoA = N-acetyl-alpha-D-glucosamine 1-phosphate + CoA + H(+) [RHEA:13725]
